Heme biosynthesis in Reichenbachiella BKB1-1

Genome GCF_025502585.1 (Bacteroidota); 12 of 14 orthologous groups present.

- GlnS, Glutamyl-tRNA synthetase (COG0008; EC 6.1.1.17): N6H18_RS00830 (WP_262309955.1, 555 aa), N6H18_RS03855 (WP_262310518.1, 512 aa)
- HemA, Glutamyl-tRNA reductase (COG0373; EC 1.2.1.70): N6H18_RS04695 (WP_262310676.1, 424 aa)
- HemL, Glutamate-1-semialdehyde aminotransferase (COG0001; EC 5.4.3.8): N6H18_RS13080 (WP_262308722.1, 430 aa)
- HemB, Delta-aminolevulinic acid dehydratase (porphobilinogen synthase) (COG0113; EC 4.2.1.24): N6H18_RS06945 (WP_262311116.1, 325 aa)
- HemC, Porphobilinogen deaminase (COG0181; EC 2.5.1.61): N6H18_RS05165 (WP_262310769.1, 308 aa)
- HemD, Uroporphyrinogen-III synthase (COG1587; EC 4.2.1.75): N6H18_RS07280 (WP_262311181.1, 261 aa)
- HemE, Uroporphyrinogen-III decarboxylase (COG0407; EC 4.1.1.37): N6H18_RS18275 (WP_262309724.1, 343 aa)
- HemF, Coproporphyrinogen III oxidase, oxygen-dependent (COG0408; EC 1.3.3.3): N6H18_RS09785 (WP_262311599.1, 296 aa)
- HemN, Coproporphyrinogen III oxidase, SAM-dependent (COG0635; EC 1.3.98.3): N6H18_RS07260 (WP_262311177.1, 374 aa), N6H18_RS13815 (WP_262308867.1, 458 aa)
- HemJ, Protoporphyrinogen oxidase HemJ (COG1981; EC 1.3.99.-): N6H18_RS11015 (WP_262308328.1, 177 aa)
- HemH, Protoheme ferro-lyase (ferrochelatase) (COG0276; EC 4.99.1.1): N6H18_RS04600 (WP_262310658.1, 334 aa)
- CysG2, Siroheme synthase (precorrin-2 oxidase/ferrochelatase domain) (COG1648; EC 1.3.1.76): N6H18_RS05075 (WP_262310751.1, 198 aa)
Not found in this genome: FldA (COG0716), HemY (COG1232)
